# Methane metabolism - Borrelia venezuelensis
KEGG pathway bvw00680
Organism: Borrelia venezuelensis (Prokaryotes > Bacteria > Spirochaetota > Borrelia)
Derived from the reference map by orthology, which does not show that the pathway is active here.
Class: Metabolism > Energy metabolism

[Formaldehyde assimilation, ribulose monophosphate pathway (module M00345, partly present)]
(1) D-Ribulose 5-phosphate + Formaldehyde => D-arabino-Hex-3-ulose 6-phosphate. Reaction R05338. No gene is listed for this step.
(2) D-arabino-Hex-3-ulose 6-phosphate => D-Fructose 6-phosphate. Reaction R05339. No gene is listed for this step.
(3) D-Fructose 6-phosphate => D-Fructose 1,6-bisphosphate. ATP + D-Fructose 6-phosphate <=> ADP + D-Fructose 1,6-bisphosphate (R00756, EC 2.7.1.11). Catalysed by 6-phosphofructokinase 1: bvRMA01_000734.
(4) D-Fructose 1,6-bisphosphate <=> D-Glyceraldehyde 3-phosphate. D-Fructose 1,6-bisphosphate <=> Glycerone phosphate + D-Glyceraldehyde 3-phosphate (R01068, EC 4.1.2.13). Catalysed by fructose-bisphosphate aldolase, class II: fbaA (bvRMA01_000441).

[Further reactions]
* Glycine => L-Serine. 5,10-Methylenetetrahydrofolate + Glycine + H2O <=> Tetrahydrofolate + L-Serine (R00945, EC 2.1.2.1). Catalysed by glycine hydroxymethyltransferase: bvRMA01_000601.
* 2-Phospho-D-glycerate <=> Phosphoenolpyruvate. 2-Phospho-D-glycerate <=> Phosphoenolpyruvate + H2O (R00658, EC 4.2.1.11). Catalysed by enolase 1/2/3: eno (bvRMA01_000331).
* Acetate <=> Acetyl phosphate. ATP + Acetate <=> ADP + Acetyl phosphate (R00315, EC 2.7.2.1). Catalysed by acetate kinase: bvRMA01_000626.
* Acetyl phosphate <=> Acetyl-CoA. Acetyl-CoA + Orthophosphate <=> CoA + Acetyl phosphate (R00230, EC 2.3.1.8). Catalysed by phosphate acetyltransferase: pta (bvRMA01_000589).
* L-Serine => 5,10-Methylenetetrahydromethanopterin. L-Serine + 5,6,7,8-Tetrahydromethanopterin <=> 5,10-Methylenetetrahydromethanopterin + Glycine + H2O (R09099, EC 2.1.2.1). Catalysed by glycine hydroxymethyltransferase: bvRMA01_000601.
* 2-Phospho-D-glycerate <=> 3-Phospho-D-glycerate (R01518, EC 5.4.2.11). Catalysed by 2,3-bisphosphoglycerate-dependent phosphoglycerate mutase: gpmA (bvRMA01_000662).
